L-serine biosynthesis in Parasphingopyxis marina

Class: Amino-acid biosynthesis. Proteins placed by automatic annotation (unreviewed entries).

Sub-pathway: L-serine from 3-phospho-D-glycerate
Step 1 of 3: phosphoglycerate dehydrogenase (EC 1.1.1.95); 2-oxoglutarate reductase (EC 1.1.1.399). Genes: H6P80_13825 (A0A842HX27)
  (2R)-3-phosphoglycerate + NAD(+) = 3-phosphooxypyruvate + NADH + H(+) [RHEA:12641]
  (R)-2-hydroxyglutarate + NAD(+) = 2-oxoglutarate + NADH + H(+) [RHEA:49612]
Step 2 of 3: phosphoserine transaminase (EC 2.6.1.52). Genes: H6P80_13820 (A0A842I1D3)
  O-phospho-L-serine + 2-oxoglutarate = 3-phosphooxypyruvate + L-glutamate [RHEA:14329]
Step 3 of 3: phosphoserine phosphatase (EC 3.1.3.3). Genes: serB (H6P80_10840, A0A842HYV3)
  O-phospho-D-serine + H2O = D-serine + phosphate [RHEA:24873]
  O-phospho-L-serine + H2O = L-serine + phosphate [RHEA:21208]
